LPS lipid A biosynthesis in Corticimicrobacter populi

Class: Bacterial outer membrane biogenesis. Proteins placed by automatic annotation (unreviewed entries).

Member: UDP-N-acetylglucosamine diphosphorylase (EC 2.7.7.23); glucosamine-1-phosphate N-acetyltransferase (EC 2.3.1.157). Genes: glmU (DD235_15015, A0A2V1K0Y0)
  N-acetyl-alpha-D-glucosamine 1-phosphate + UTP + H(+) = UDP-N-acetyl-alpha-D-glucosamine + diphosphate [RHEA:13509]
  alpha-D-glucosamine 1-phosphate + acetyl-CoA = N-acetyl-alpha-D-glucosamine 1-phosphate + CoA + H(+) [RHEA:13725]
Member: UDP-3-O-(3-hydroxymyristoyl)glucosamine N-acyltransferase (EC 2.3.1.191). Genes: lpxD (DD235_04085, A0A2V1K2L2)
  a UDP-3-O-[(3R)-3-hydroxyacyl]-alpha-D-glucosamine + a (3R)-hydroxyacyl-[ACP] = a UDP-2-N,3-O-bis[(3R)-3-hydroxyacyl]-alpha-D-glucosamine + holo-[ACP] + H(+) [RHEA:53836]
Member: lipid-A-disaccharide synthase (EC 2.4.1.182). Genes: lpxB (DD235_04100, A0A2V1K249)
  a lipid X + a UDP-2-N,3-O-bis[(3R)-3-hydroxyacyl]-alpha-D-glucosamine = a lipid A disaccharide + UDP + H(+) [RHEA:67828]
